One subsystem of EMBL GEMs Thermosynechococcus elongatus BP 1, a genome-scale metabolic model of Thermosynechococcus elongatus BP 1: 5 reactions and 7 genes.
The model file names no subsystems; reactions are grouped by the subsystem or pathway that their identifiers have in BiGG, VMH, KEGG or MetaCyc, so a group may be only a fragment of its pathway.

1. Alanine racemase, EC 5.1.1.1
   L-Alanine <-> D-Alanine  (cytosol)
   Genes: NP_681250.2

2. Aspartate semialdehyde dehydrogenase  irreversible, EC 1.2.1.11
   4-Phospho-L-aspartate + H+ + NADPH -> L-Aspartate 4-semialdehyde + NADP+ + Phosphate  (cytosol)
   Genes: NP_680860.1

3. L-asparaginase, EC 3.5.1.38
   L-Asparagine + H2O -> L-Aspartate + Ammonium  (cytosol)
   Genes: NP_681493.1

4. Asparagine synthase (glutamine-hydrolysing), EC 6.3.5.4
   L-Aspartate + ATP + L-Glutamine + H2O -> AMP + L-Asparagine + L-Glutamate + H+ + Diphosphate  (cytosol)
   Genes: NP_681027.1

5. Aspartate transaminase, EC 2.6.1.1
   2-Oxoglutarate + L-Aspartate <-> L-Glutamate + Oxaloacetate  (cytosol)
   Genes: NP_682840.1 or NP_682892.1 or NP_683147.1

Genes: NP_681250.2, NP_680860.1, NP_681493.1, NP_681027.1, NP_682840.1, NP_682892.1, NP_683147.1

Subsystem: Alanine and Aspartate Metabolism